Organism: Vespula vulgaris. Proteins placed by automatic annotation (unreviewed entries).

Other members. Genes: HZH66_004235 (A0A834KID1)

Pathway: heparin biosynthesis (glycan metabolism) in Vespula vulgaris.
